Pantoea.stewartii_5_model (LanCong07/maize): Xenobiotic tolerance
Organism: Pantoea stewartii
9 reactions and 1 gene.
The model file names no subsystems; reactions are grouped by the subsystem or pathway that their identifiers have in BiGG, VMH, KEGG or MetaCyc, so a group may be only a fragment of its pathway.

1. TNT nitroreductase 4 Hydroxylamino 2 6 dinitrotoluene
   H+ + 2 NADPH + 2 4 6 Trinitrotoluene → 4 Hydroxylamino 2 6 dinitrotoluene + H2O + 2 NADP+  (cytosol)

2. 2 4 6 dinitrotoluene meisenheimer dihydrideTNT derived hydroxylamines condensation
   4 Hydroxylamino 2 6 dinitrotoluene + 2 4 6 trinitrotoluene Meisenheimer dihydride complex → N N bis 3 5 dinitrotolyl amine + H2O + Nitrite  (cytosol)
   Genes: none (spontaneous)

3. N N bis 3 5 dinitrotolyl  amine extrusion pump
   N N bis 3 5 dinitrotolyl amine [cytosol] + H+ [periplasm] → N N bis 3 5 dinitrotolyl amine [extracellular space] + H+ [cytosol]
   Genes: bin1_fa_6

4. TNT nitroreductase 2 Hydroxylamino 4 6 dinitrotoluene
   H+ + 2 NADPH + 2 4 6 Trinitrotoluene → 2 Hydroxylamino 4 6 dinitrotoluene + H2O + 2 NADP+  (cytosol)

5. 2 4 6 dinitrotoluene meisenheimer dihydrideTNT derived hydroxylamines condensation
   2 Hydroxylamino 4 6 dinitrotoluene + 2 4 6 trinitrotoluene Meisenheimer dihydride complex → N 2 methyl 3 5 dinitrophenyl 4 methyl 3 5 dinitroaniline + H2O + Nitrite  (cytosol)
   Genes: none (spontaneous)

6. N  2 methyl 3 5 dinitrophenyl  4 methyl 3 5 dinitroaniline extrusion pump
   N 2 methyl 3 5 dinitrophenyl 4 methyl 3 5 dinitroaniline [cytosol] + H+ [periplasm] → N 2 methyl 3 5 dinitrophenyl 4 methyl 3 5 dinitroaniline [extracellular space] + H+ [cytosol]
   Genes: bin1_fa_6

7. TNT nitroreductase Meisenheimer monohydride complex forming
   H+ + NADPH + 2 2 4 6 Trinitrotoluene → NADP+ + 2 2 4 6 Trinitrotoluene Meisenheimer monohydride complex  (cytosol)

8. TNT nitroreductase Meisenheimer dihydride complex forming
   H+ + NADPH + 2 2 4 6 Trinitrotoluene Meisenheimer monohydride complex → NADP+ + 2 2 4 6 trinitrotoluene Meisenheimer dihydride complex  (cytosol)

9. 2 4 6 trinitrotoluene extrusion pump
   H+ [periplasm] + 2 4 6 Trinitrotoluene [cytosol] → H+ [cytosol] + 2 4 6 Trinitrotoluene [extracellular space]
   Genes: bin1_fa_6